EMBL GEMs Herbaspirillum autotrophicum IAM 14942: Nucleotides and nucleic acids
Organism: Herbaspirillum autotrophicum IAM 14942
3 reactions and 3 genes.
The model file names no subsystems; reactions are grouped by the subsystem or pathway that their identifiers have in BiGG, VMH, KEGG or MetaCyc, so a group may be only a fragment of its pathway.

- ATP + Deoxycytidine → ADP + DCMP + H+ in the cytosol. Deoxycytidine kinase (EC 2.7.1.145, 2.7.1.213, 2.7.1.74), no gene assigned.
- ATP + Deoxyinosine → ADP + DIMP in the cytosol. Deoxyinosine kinase, encoded by WP_050461815.1.
- 2 H2O + O2 + Urate → Allantoin + CO2 + Hydrogen peroxide in the cytosol. Uricase (EC 1.7.3.3), encoded by WP_050462489.1 or WP_050465043.1.